Organism: Drepanopeziza brunnea f. sp. 'multigermtubi' MB_m1. Proteins placed by automatic annotation (unreviewed entries).

Member: phosphatidylethanolamine N-methyltransferase (EC 2.1.1.17). Genes: MBM_00745 (K1X9I4)
  a 1,2-diacyl-sn-glycero-3-phosphoethanolamine + S-adenosyl-L-methionine = a 1,2-diacyl-sn-glycero-3-phospho-N-methylethanolamine + S-adenosyl-L-homocysteine + H(+) [RHEA:11164]
Member: phosphatidyl-N-methylethanolamine N-methyltransferase (EC 2.1.1.71). Genes: MBM_06023 (K1WU79)
  a 1,2-diacyl-sn-glycero-3-phospho-N-methylethanolamine + S-adenosyl-L-methionine = a 1,2-diacyl-sn-glycero-3-phospho-N,N-dimethylethanolamine + S-adenosyl-L-homocysteine + H(+) [RHEA:32735]
  a 1,2-diacyl-sn-glycero-3-phospho-N,N-dimethylethanolamine + S-adenosyl-L-methionine = a 1,2-diacyl-sn-glycero-3-phosphocholine + S-adenosyl-L-homocysteine + H(+) [RHEA:32739]

Pathway: phosphatidylcholine biosynthesis (phospholipid metabolism) in Drepanopeziza brunnea f. sp. 'multigermtubi' MB_m1.
